Pathway: Exopolysaccharide biosynthesis - Mycolicibacterium celeriflavum
KEGG pathway mcee00543
Organism: Mycolicibacterium celeriflavum (Prokaryotes > Bacteria > Actinomycetota > Mycolicibacterium)
The steps and any description are KEGG's general ones. This genome's genes are matched to them by orthology.
Only part of this genome's gene assignments is listed here.
Class: Metabolism > Glycan biosynthesis and metabolism

## Genes
wecA (MCEL_46410): decaprenyl-phosphate N-acetylglucosaminephosphotransferase [K02851; EC 2.7.8.33, 2.7.8.35]
